thiosulfate disproportionation IV (rhodanese)

Organism: Zea mays HP301
Source: MaizeGDB_E2P2_HP301 E2P2 pathway table (computationally predicted pathway/genome database)

Reaction steps:
1. thiosulfate + hydrogen cyanide => 2 H+ + sulfite + thiocyanate (EC 2.8.1.1; THIOSULFATE-SULFURTRANSFERASE-RXN; location: periplasm (sensu Gram-negative Bacteria), cytosol)
   enzyme: thiosulfate sulfurtransferase, encoded by Zm00027ab031880, Zm00027ab211250, Zm00027ab211730, Zm00027ab213820, Zm00027ab232380, Zm00027ab238480, Zm00027ab335680, Zm00027ab341790, Zm00027ab347510, Zm00027ab426880

Genes (10): Zm00027ab031880, Zm00027ab211250, Zm00027ab211730, Zm00027ab213820, Zm00027ab232380, Zm00027ab238480, Zm00027ab335680, Zm00027ab341790, Zm00027ab347510, Zm00027ab426880

Identifier: PWY-5350
Pathway class: Thiosulfate Disproportionation
Evidence in the reference record: experimental

Summary (from the reference record of this pathway):
Cyanide may be produced in plants during a number of biochemical processes including cyanogenic glucoside degradation and ethylene biosynthesis I (plants) (rev in ). Cyanide is quite toxic and plants need mechanisms to protect themselves from this compound. β-cyanoalanine synthases appear to play a primary role in cyanide detoxification in plants (shown in the cyanide degradation pathway), however, other mechansims, such as the thiosulfanate disproportionation depicted in this pathway, may also be part of the cyanide detoxification process. Although the majority of cyanide may be actively metabolised by plants, cyanide may also contribute to the regulation of several plant processes such as ethylene biosynthesis, nitrate assimiliation, and seed germination. Arabidopsis plants have been shown to have thiosulfate sulfurtransferase activity that increases during the 5th and 6th week of the plant growth period [PMID 17408957]. Several sulfurtransferase enzymes have been shown to accept thiosulfate as a substrate in vitro, including ST1 (3-mercaptopyruvate sulfurtransferase), ST2 (3-mercaptopyruvate sulfurtransferase), and ST16 (sulfurtransferase), however, based on their low activity with this substrate, these are not good candidates for participating in this pathway in vivo [PMID 12482606, 10951223]. However, STR18 shows a high degree of activity in vitro [PMID 12482606] and its expression levels are only detectable in 5 and 6 week-old plants, closely matching the rise in thiosulfate sulfurtransferase activity observed in mature plants [PMID 17408957].
